A KEGG organism pathway
Organism: Peribacillus butanolivorans (Prokaryotes > Bacteria > Bacilli > Peribacillus)
Derived from the reference map by orthology, which does not show that the pathway is active here.

## Interactions and regulation (reference wiring, genes placed by orthology)
- Key: -> activation, -| inhibition, => induced expression, =| repressed expression, --- binding, -+- dissociation, ..> indirect effect, -/- lost interaction, ... state change.
- blaOXA/beta-lactamase [oxa] -| beta-Lactam antibiotics
- beta-Lactam antibiotics -| DTO10_02120 [mrcA]; DTO10_05310 [pbp1b]; DTO10_17745 [pbp2A]/DTO10_22860 [pbp2A]; DTO10_16355 [abcA]
- beta-Lactam antibiotics -> DTO10_00575 [oppA] group (DTO10_00575 [oppA], DTO10_00570 [oppB], DTO10_00565 [oppC], DTO10_00560 [oppD], DTO10_00555 [oppF]) (indirect effect)
- DTO10_00575 [oppA] group -> DTO10_08920 [nagZ]/DTO10_24330 [nagZ] (indirect effect)

## Genes
- DTO10_08920: beta-N-acetylhexosaminidase [K01207; EC 3.2.1.52]
- DTO10_24330: hypothetical protein [K01207; EC 3.2.1.52]
- DTO10_00575: peptide ABC transporter substrate-binding protein [K15580]
- DTO10_00570: ABC transporter permease [K15581]
- DTO10_00565: ABC transporter permease [K15582]
- DTO10_00560: ABC transporter ATP-binding protein [K15583]
- DTO10_00555: dipeptide ABC transporter ATP-binding protein [K10823]
- DTO10_16355: ABC transporter ATP-binding protein [K18104; EC 7.6.2.2]
- DTO10_02120: PBP1A family penicillin-binding protein [K05366; EC 2.4.99.28, 3.4.16.4]
- DTO10_05310: peptidoglycan glycosyltransferase [K03693]
- DTO10_17745: PBP1A family penicillin-binding protein [K12555; EC 2.4.99.28, 3.4.16.4]
- DTO10_22860: PBP1A family penicillin-binding protein [K12555; EC 2.4.99.28, 3.4.16.4]
- blaOXA (DTO10_07225): class [K17838; EC 3.5.2.6]
- beta-lactamase: beta-lactamase class D [K17838; EC 3.5.2.6]
- [EC:3.5.2.6]

The pathway described above: beta-Lactam resistance - Peribacillus butanolivorans
KEGG pathway pbut01501
Class: Human Diseases > Drug resistance: antimicrobial

The beta-lactam antibiotics are the most widely used group of antibiotics, which exert their effect by interfering with the structural crosslinking of peptidoglycans in bacterial cell walls. Over the past decades, a rapid increase in the number of beta-lactam-resistant clinical isolates is observed. Bacterial resistance to beta-lactam antibiotics can be achieved by any of the following strategies: producing inactivating enzymes called beta-lactamases, altering the beta-lactam targets of penicillin-binding proteins (PBPs), reducing transport of beta-lactams into the periplasmic space via changes in porins, and using the mechanisms for exclusion of beta-lactams by way of efflux pumps. Resistance may result from intrinsic properties of organisms, through gene mutations, and through plasmid- and transposon-specified genes.
